Organism: Setaria italica
Source: MapMan bin assignment (PLAZA 5.0)

Genes assigned to this bin (2):
- Seita.4G003400
- Seita.8G054400

MapMan bin: RNA processing > RNA surveillance > exosome complex > associated co-factor activities > Nuclear Exosome Targeting (NEXT) activation complex > RNA helicase component MTR4/HEN2
Identifier: 16.4.1.2.3.1
Parent bin: RNA processing > RNA surveillance > exosome complex > associated co-factor activities > Nuclear Exosome Targeting (NEXT) activation complex
